Organism: Kosakonia quasisacchari. Proteins placed by automatic annotation (unreviewed entries).

Member: glycine hydroxymethyltransferase (EC 2.1.2.1). Genes: glyA (E0L21_02370, A0A4R0HUH6)
  (6R)-5,10-methylene-5,6,7,8-tetrahydrofolate + glycine + H2O = (6S)-5,6,7,8-tetrahydrofolate + L-serine [RHEA:15481]
Member: methylenetetrahydrofolate reductase (NADH) (EC 1.5.1.54); methylenetetrahydrofolate reductase [NAD(P)H] (EC 1.5.1.20). Genes: E0L21_20830 (A0A4R0GRL0)
  (6S)-5-methyl-5,6,7,8-tetrahydrofolate + NAD(+) = (6R)-5,10-methylene-5,6,7,8-tetrahydrofolate + NADH + H(+) [RHEA:19821]
Member: methenyltetrahydrofolate cyclohydrolase (EC 3.5.4.9); methylenetetrahydrofolate dehydrogenase (NADP(+)) (EC 1.5.1.5). Genes: folD (E0L21_00395, A0A4R0HUU8)
  (6R)-5,10-methenyltetrahydrofolate + H2O = (6R)-10-formyltetrahydrofolate + H(+) [RHEA:23700]
  (6R)-5,10-methylene-5,6,7,8-tetrahydrofolate + NADP(+) = (6R)-5,10-methenyltetrahydrofolate + NADPH [RHEA:22812]

Pathway: tetrahydrofolate interconversion (one-carbon metabolism) in Kosakonia quasisacchari.
